Organism: Alligator sinensis. Proteins placed by automatic annotation (unreviewed entries).

Sub-pathway: L-ascorbate from UDP-alpha-D-glucuronate
Step 4 of 4: L-gulonolactone oxidase (EC 1.1.3.8). Genes: LOC102383993 (A0A3Q0FP69)
  L-gulono-1,4-lactone + O2 = L-ascorbate + H2O2 + H(+) [RHEA:32363]

Pathway: L-ascorbate biosynthesis via UDP-alpha-D-glucuronate pathway (cofactor biosynthesis) in Alligator sinensis.
